One subsystem of Path2Models BMID000000142256, a genome-scale metabolic model of Halovivax ruber (strain DSM 18193 / JCM 13892 / XH-70): 2 reactions and 1 gene.
The model assigns no subsystems; reactions are grouped by the KEGG pathway of their KEGG reaction, so a group may be only a fragment of its pathway. Arrows are two-way because the pipeline did not curate directions.

1. farnesyl-diphosphate:farnesyl-diphosphate farnesyltransferase, EC 2.5.1.-, 2.5.1.103, 2.5.1.21, 2.5.1.96
   2 Farnesyl diphosphate <=> diphosphate(3-) + presqualene diphosphate  (intracellular)
   Genes: HALRU_RS06020

2. presqualene-diphosphate diphosphate-lyase (reducing, squalene-forming), EC 1.3.1.-, 1.3.1.96, 2.5.1.21
   H(+) + presqualene diphosphate + NADPH <=> diphosphate(3-) + squalene + NADP(+)  (intracellular)
   Genes: HALRU_RS06020

Subsystem: Steroid biosynthesis